Phosphatidylinositol signaling system in Lachancea thermotolerans (part 1 of 2)
Subsystem of Lachancea_thermotolerans (Yeast-Species-GEMs, models), a genome-scale metabolic model of Lachancea thermotolerans. It holds 208 reactions and 21 genes.

1. 4PP-IP5 pyrophosphorylation to 4,5-PP2-IP4, EC 2.7.4.21
   4-diphospho-1D-myo-inositol pentakisphosphate + ATP + 2 H+ → 4,5-bis(diphospho)-1D-myo-inositol tetrakisphosphate + ADP + H2O  (cytoplasm)
   Genes: KCS1 [C5DED0_LACTC]

2. 5-diphosphoinositol-1,2,3,4,6-pentakisphosphate synthase, EC 2.7.4.21
   ATP + H+ + myo-inositol hexakisphosphate → 5-diphospho-1D-myo-inositol pentakisphosphate + ADP  (cytoplasm)
   Genes: KCS1 [C5DED0_LACTC]

3. 6PP-IP5 pyrophosphorylation to 5,6-PP2-IP4, EC 2.7.4.21
   6-diphospho-1D-myo-inositol pentakisphosphate + ATP + 2 H+ → 5,6-bis(diphospho)-1D-myo-inositol tetrakisphosphate + ADP + H2O  (cytoplasm)
   Genes: KCS1 [C5DED0_LACTC]

4. diphosphoinositol-1,3,4,6-tetrakisphosphate synthase, EC 2.7.4.21
   ATP + 5 H+ + myo-inositol 1,3,4,5,6-pentakisphosphate + 2 phosphate → 5,6-bis(diphospho)-1D-myo-inositol tetrakisphosphate + ADP + 2 H2O  (cytoplasm)
   Genes: KCS1 [C5DED0_LACTC]

5. myo-inositol 1-phosphatase, EC 3.1.3.25
   1D-myo-inositol 1-phosphate + H2O → myo-inositol + phosphate  (cytoplasm)
   Genes: INM2 [YDR287W] or INM1 [C5DM74_LACTC]

6. CDP-diacylglycerol synthase (1-16:0, 2-16:1), ER membrane, EC 2.7.7.41
   H+ + phosphatidate (1-16:0, 2-16:1) + CTP ⇌ diphosphate + CDP-diacylglycerol (1-16:0, 2-16:1)  (endoplasmic reticulum membrane)
   Genes: CDS1 [C5DEG2_LACTC]

7. PI synthase (1-16:0, 2-16:1), ER membrane, EC 2.7.8.11
   CDP-diacylglycerol (1-16:0, 2-16:1) + myo-inositol → H+ + CMP + 1-phosphatidyl-1D-myo-inositol (1-16:0, 2-16:1)  (endoplasmic reticulum membrane)
   Genes: PIS1 [C5DHM7_LACTC]

8. CDP-diacylglycerol synthase (1-16:1, 2-16:1), ER membrane, EC 2.7.7.41
   H+ + phosphatidate (1-16:1, 2-16:1) + CTP ⇌ diphosphate + CDP-diacylglycerol (1-16:1, 2-16:1)  (endoplasmic reticulum membrane)
   Genes: CDS1 [C5DEG2_LACTC]

9. PI synthase (1-16:1, 2-16:1), ER membrane, EC 2.7.8.11
   CDP-diacylglycerol (1-16:1, 2-16:1) + myo-inositol → H+ + CMP + 1-phosphatidyl-1D-myo-inositol (1-16:1, 2-16:1)  (endoplasmic reticulum membrane)
   Genes: PIS1 [C5DHM7_LACTC]

10. CDP-diacylglycerol synthase (1-18:0, 2-16:1), ER membrane, EC 2.7.7.41
   H+ + phosphatidate (1-18:0, 2-16:1) + CTP ⇌ diphosphate + CDP-diacylglycerol (1-18:0, 2-16:1)  (endoplasmic reticulum membrane)
   Genes: CDS1 [C5DEG2_LACTC]

11. PI synthase (1-18:0, 2-16:1), ER membrane, EC 2.7.8.11
   CDP-diacylglycerol (1-18:0, 2-16:1) + myo-inositol → H+ + CMP + 1-phosphatidyl-1D-myo-inositol (1-18:0, 2-16:1)  (endoplasmic reticulum membrane)
   Genes: PIS1 [C5DHM7_LACTC]

12. CDP-diacylglycerol synthase (1-18:1, 2-16:1), ER membrane, EC 2.7.7.41
   H+ + phosphatidate (1-18:1, 2-16:1) + CTP ⇌ diphosphate + CDP-diacylglycerol (1-18:1, 2-16:1)  (endoplasmic reticulum membrane)
   Genes: CDS1 [C5DEG2_LACTC]

13. PI synthase (1-18:1, 2-16:1), ER membrane, EC 2.7.8.11
   CDP-diacylglycerol (1-18:1, 2-16:1) + myo-inositol → H+ + CMP + 1-phosphatidyl-1D-myo-inositol (1-18:1, 2-16:1)  (endoplasmic reticulum membrane)
   Genes: PIS1 [C5DHM7_LACTC]

14. CDP-diacylglycerol synthase (1-16:0, 2-18:1), ER membrane, EC 2.7.7.41
   H+ + phosphatidate (1-16:0, 2-18:1) + CTP ⇌ diphosphate + CDP-diacylglycerol (1-16:0, 2-18:1)  (endoplasmic reticulum membrane)
   Genes: CDS1 [C5DEG2_LACTC]

15. PI synthase (1-16:0, 2-18:1), ER membrane, EC 2.7.8.11
   CDP-diacylglycerol (1-16:0, 2-18:1) + myo-inositol → H+ + CMP + 1-phosphatidyl-1D-myo-inositol (1-16:0, 2-18:1)  (endoplasmic reticulum membrane)
   Genes: PIS1 [C5DHM7_LACTC]

16. CDP-diacylglycerol synthase (1-16:1, 2-18:1), ER membrane, EC 2.7.7.41
   H+ + phosphatidate (1-16:1, 2-18:1) + CTP ⇌ diphosphate + CDP-diacylglycerol (1-16:1, 2-18:1)  (endoplasmic reticulum membrane)
   Genes: CDS1 [C5DEG2_LACTC]

17. PI synthase (1-16:1, 2-18:1), ER membrane, EC 2.7.8.11
   CDP-diacylglycerol (1-16:1, 2-18:1) + myo-inositol → H+ + CMP + 1-phosphatidyl-1D-myo-inositol (1-16:1, 2-18:1)  (endoplasmic reticulum membrane)
   Genes: PIS1 [C5DHM7_LACTC]

18. CDP-diacylglycerol synthase (1-18:0, 2-18:1), ER membrane, EC 2.7.7.41
   H+ + phosphatidate (1-18:0, 2-18:1) + CTP ⇌ diphosphate + CDP-diacylglycerol (1-18:0, 2-18:1)  (endoplasmic reticulum membrane)
   Genes: CDS1 [C5DEG2_LACTC]

19. PI synthase (1-18:0, 2-18:1), ER membrane, EC 2.7.8.11
   CDP-diacylglycerol (1-18:0, 2-18:1) + myo-inositol → H+ + CMP + 1-phosphatidyl-1D-myo-inositol (1-18:0, 2-18:1)  (endoplasmic reticulum membrane)
   Genes: PIS1 [C5DHM7_LACTC]

20. CDP-diacylglycerol synthase (1-18:1, 2-18:1), ER membrane, EC 2.7.7.41
   H+ + phosphatidate (1-18:1, 2-18:1) + CTP ⇌ diphosphate + CDP-diacylglycerol (1-18:1, 2-18:1)  (endoplasmic reticulum membrane)
   Genes: CDS1 [C5DEG2_LACTC]

21. PI synthase (1-18:1, 2-18:1), ER membrane, EC 2.7.8.11
   CDP-diacylglycerol (1-18:1, 2-18:1) + myo-inositol → H+ + CMP + 1-phosphatidyl-1D-myo-inositol (1-18:1, 2-18:1)  (endoplasmic reticulum membrane)
   Genes: PIS1 [C5DHM7_LACTC]

22. CDP-diacylglycerol synthase (1-16:0, 2-16:1), mitochondrial membrane, EC 2.7.7.41
   phosphatidate (1-16:0, 2-16:1) + CTP + H+ ⇌ diphosphate + CDP-diacylglycerol (1-16:0, 2-16:1)  (mitochondrial membrane)
   Genes: CDS1 [C5DEG2_LACTC]

23. CDP-diacylglycerol synthase (1-16:1, 2-16:1), mitochondrial membrane, EC 2.7.7.41
   CTP + H+ + phosphatidate (1-16:1, 2-16:1) ⇌ diphosphate + CDP-diacylglycerol (1-16:1, 2-16:1)  (mitochondrial membrane)
   Genes: CDS1 [C5DEG2_LACTC]

24. CDP-diacylglycerol synthase (1-18:0, 2-16:1), mitochondrial membrane, EC 2.7.7.41
   CTP + H+ + phosphatidate (1-18:0, 2-16:1) ⇌ diphosphate + CDP-diacylglycerol (1-18:0, 2-16:1)  (mitochondrial membrane)
   Genes: CDS1 [C5DEG2_LACTC]

25. CDP-diacylglycerol synthase (1-18:1, 2-16:1), mitochondrial membrane, EC 2.7.7.41
   CTP + H+ + phosphatidate (1-18:1, 2-16:1) ⇌ diphosphate + CDP-diacylglycerol (1-18:1, 2-16:1)  (mitochondrial membrane)
   Genes: CDS1 [C5DEG2_LACTC]

26. CDP-diacylglycerol synthase (1-16:0, 2-18:1), mitochondrial membrane, EC 2.7.7.41
   CTP + H+ + phosphatidate (1-16:0, 2-18:1) ⇌ diphosphate + CDP-diacylglycerol (1-16:0, 2-18:1)  (mitochondrial membrane)
   Genes: CDS1 [C5DEG2_LACTC]

27. CDP-diacylglycerol synthase (1-16:1, 2-18:1), mitochondrial membrane, EC 2.7.7.41
   CTP + H+ + phosphatidate (1-16:1, 2-18:1) ⇌ diphosphate + CDP-diacylglycerol (1-16:1, 2-18:1)  (mitochondrial membrane)
   Genes: CDS1 [C5DEG2_LACTC]

28. phosphatidylinositol 4-kinase (1-16:0, 2-16:1), vacuolar membrane, EC 2.7.1.67
   1-phosphatidyl-1D-myo-inositol (1-16:0, 2-16:1) + ATP → H+ + ADP + 1-phosphatidyl-1D-myo-inositol 4-phosphate (1-16:0, 2-16:1)  (vacuolar membrane)
   Genes: LSB6 [C5DG90_LACTC]

29. phosphatidylinositol 4-kinase (1-16:1, 2-16:1), vacuolar membrane, EC 2.7.1.67
   ATP + 1-phosphatidyl-1D-myo-inositol (1-16:1, 2-16:1) → H+ + ADP + 1-phosphatidyl-1D-myo-inositol 4-phosphate (1-16:1, 2-16:1)  (vacuolar membrane)
   Genes: LSB6 [C5DG90_LACTC]

30. phosphatidylinositol 4-kinase (1-18:0, 2-16:1), vacuolar membrane, EC 2.7.1.67
   ATP + 1-phosphatidyl-1D-myo-inositol (1-18:0, 2-16:1) → H+ + ADP + 1-phosphatidyl-1D-myo-inositol 4-phosphate (1-18:0, 2-16:1)  (vacuolar membrane)
   Genes: LSB6 [C5DG90_LACTC]

31. phosphatidylinositol 4-kinase (1-18:1, 2-16:1), vacuolar membrane, EC 2.7.1.67
   ATP + 1-phosphatidyl-1D-myo-inositol (1-18:1, 2-16:1) → H+ + ADP + 1-phosphatidyl-1D-myo-inositol 4-phosphate (1-18:1, 2-16:1)  (vacuolar membrane)
   Genes: LSB6 [C5DG90_LACTC]

32. phosphatidylinositol 4-kinase (1-16:0, 2-18:1), vacuolar membrane, EC 2.7.1.67
   ATP + 1-phosphatidyl-1D-myo-inositol (1-16:0, 2-18:1) → H+ + ADP + 1-phosphatidyl-1D-myo-inositol 4-phosphate (1-16:0, 2-18:1)  (vacuolar membrane)
   Genes: LSB6 [C5DG90_LACTC]

33. phosphatidylinositol 4-kinase (1-16:1, 2-18:1), vacuolar membrane, EC 2.7.1.67
   ATP + 1-phosphatidyl-1D-myo-inositol (1-16:1, 2-18:1) → H+ + ADP + 1-phosphatidyl-1D-myo-inositol 4-phosphate (1-16:1, 2-18:1)  (vacuolar membrane)
   Genes: LSB6 [C5DG90_LACTC]

34. phosphatidylinositol 4-kinase (1-18:0, 2-18:1), vacuolar membrane, EC 2.7.1.67
   ATP + 1-phosphatidyl-1D-myo-inositol (1-18:0, 2-18:1) → H+ + ADP + 1-phosphatidyl-1D-myo-inositol 4-phosphate (1-18:0, 2-18:1)  (vacuolar membrane)
   Genes: LSB6 [C5DG90_LACTC]

35. phosphatidylinositol 4-kinase (1-18:1, 2-18:1), vacuolar membrane, EC 2.7.1.67
   ATP + 1-phosphatidyl-1D-myo-inositol (1-18:1, 2-18:1) → H+ + ADP + 1-phosphatidyl-1D-myo-inositol 4-phosphate (1-18:1, 2-18:1)  (vacuolar membrane)
   Genes: LSB6 [C5DG90_LACTC]

36. phosphatidylinositol 4-kinase (1-16:0, 2-16:1), nucleus, EC 2.7.1.67
   ATP + 1-phosphatidyl-1D-myo-inositol (1-16:0, 2-16:1) → ADP + H+ + 1-phosphatidyl-1D-myo-inositol 4-phosphate (1-16:0, 2-16:1)  (nucleus)
   Genes: PIK1 [C5DK79_LACTC]

37. PI 4-P 5-kinase (1-16:0, 2-16:1), nucleus, EC 2.7.1.68
   ATP + 1-phosphatidyl-1D-myo-inositol 4-phosphate (1-16:0, 2-16:1) → ADP + H+ + 1-phosphatidyl-1D-myo-inositol 4,5-bisphosphate (1-16:0, 2-16:1)  (nucleus)
   Genes: MSS4 [C5DKW2_LACTC]

38. PI 4,5-P2 phospholipase C (1-16:0, 2-16:1), nucleus, EC 3.1.4.11
   H2O + 1-phosphatidyl-1D-myo-inositol 4,5-bisphosphate (1-16:0, 2-16:1) → 1D-myo-inositol 1,4,5-trisphosphate + H+ + diglyceride (1-16:0, 2-16:1)  (nucleus)
   Genes: PLC1 [C5DES3_LACTC]

39. inositol-1,4,5-triphosphate 6-kinase, nucleus, EC 2.7.1.151
   1D-myo-inositol 1,4,5-trisphosphate + ATP + H+ → 1D-myo-inositol 1,4,5,6-tetrakisphosphate + ADP  (nucleus)
   Genes: ARG82 [C5DL11_LACTC]

40. inositol-1,4,5,6- tetrakisphosphate 3-kinase, nucleus, EC 2.7.1.151
   1D-myo-inositol 1,4,5,6-tetrakisphosphate + ATP + H+ → ADP + myo-inositol 1,3,4,5,6-pentakisphosphate  (nucleus)
   Genes: ARG82 [C5DL11_LACTC]

41. inositol-1,3,4,5,6-pentakisphosphate 2-kinase, EC 2.7.1.158
   ATP + H+ + myo-inositol 1,3,4,5,6-pentakisphosphate → ADP + myo-inositol hexakisphosphate  (nucleus)
   Genes: IPK1 [C5E3L8_LACTC]

42. inositol-1,4,5-trisphosphate 3-kinase, nucleus, EC 2.7.1.151
   1D-myo-inositol 1,4,5-trisphosphate + ATP + H+ → 1D-myo-inositol 1,3,4,5-tetrakisphosphate + ADP  (nucleus)
   Genes: ARG82 [C5DL11_LACTC]

43. inositol-1,3,4,5-triphosphate 6-kinase, nucleus, EC 2.7.1.151
   1D-myo-inositol 1,3,4,5-tetrakisphosphate + ATP + H+ → ADP + myo-inositol 1,3,4,5,6-pentakisphosphate  (nucleus)
   Genes: ARG82 [C5DL11_LACTC]

44. phosphatidylinositol 4-kinase (1-16:1, 2-16:1), nucleus, EC 2.7.1.67
   ATP + 1-phosphatidyl-1D-myo-inositol (1-16:1, 2-16:1) → ADP + H+ + 1-phosphatidyl-1D-myo-inositol 4-phosphate (1-16:1, 2-16:1)  (nucleus)
   Genes: PIK1 [C5DK79_LACTC]

45. PI 4-P 5-kinase (1-16:1, 2-16:1), nucleus, EC 2.7.1.68
   ATP + 1-phosphatidyl-1D-myo-inositol 4-phosphate (1-16:1, 2-16:1) → ADP + H+ + 1-phosphatidyl-1D-myo-inositol 4,5-bisphosphate (1-16:1, 2-16:1)  (nucleus)
   Genes: MSS4 [C5DKW2_LACTC]

46. PI 4,5-P2 phospholipase C (1-16:1, 2-16:1), nucleus, EC 3.1.4.11
   H2O + 1-phosphatidyl-1D-myo-inositol 4,5-bisphosphate (1-16:1, 2-16:1) → 1D-myo-inositol 1,4,5-trisphosphate + H+ + diglyceride (1-16:1, 2-16:1)  (nucleus)
   Genes: PLC1 [C5DES3_LACTC]

47. phosphatidylinositol 4-kinase (1-18:0, 2-16:1), nucleus, EC 2.7.1.67
   ATP + 1-phosphatidyl-1D-myo-inositol (1-18:0, 2-16:1) → ADP + H+ + 1-phosphatidyl-1D-myo-inositol 4-phosphate (1-18:0, 2-16:1)  (nucleus)
   Genes: PIK1 [C5DK79_LACTC]

48. PI 4-P 5-kinase (1-18:0, 2-16:1), nucleus, EC 2.7.1.68
   ATP + 1-phosphatidyl-1D-myo-inositol 4-phosphate (1-18:0, 2-16:1) → ADP + H+ + 1-phosphatidyl-1D-myo-inositol 4,5-bisphosphate (1-18:0, 2-16:1)  (nucleus)
   Genes: MSS4 [C5DKW2_LACTC]

49. PI 4,5-P2 phospholipase C (1-18:0, 2-16:1), nucleus, EC 3.1.4.11
   H2O + 1-phosphatidyl-1D-myo-inositol 4,5-bisphosphate (1-18:0, 2-16:1) → 1D-myo-inositol 1,4,5-trisphosphate + H+ + diglyceride (1-18:0, 2-16:1)  (nucleus)
   Genes: PLC1 [C5DES3_LACTC]

50. phosphatidylinositol 4-kinase (1-18:1, 2-16:1), nucleus, EC 2.7.1.67
   ATP + 1-phosphatidyl-1D-myo-inositol (1-18:1, 2-16:1) → ADP + H+ + 1-phosphatidyl-1D-myo-inositol 4-phosphate (1-18:1, 2-16:1)  (nucleus)
   Genes: PIK1 [C5DK79_LACTC]

51. PI 4-P 5-kinase (1-18:1, 2-16:1), nucleus, EC 2.7.1.68
   ATP + 1-phosphatidyl-1D-myo-inositol 4-phosphate (1-18:1, 2-16:1) → ADP + H+ + 1-phosphatidyl-1D-myo-inositol 4,5-bisphosphate (1-18:1, 2-16:1)  (nucleus)
   Genes: MSS4 [C5DKW2_LACTC]

52. PI 4,5-P2 phospholipase C (1-18:1, 2-16:1), nucleus, EC 3.1.4.11
   H2O + 1-phosphatidyl-1D-myo-inositol 4,5-bisphosphate (1-18:1, 2-16:1) → 1D-myo-inositol 1,4,5-trisphosphate + H+ + diglyceride (1-18:1, 2-16:1)  (nucleus)
   Genes: PLC1 [C5DES3_LACTC]

53. phosphatidylinositol 4-kinase (1-16:0, 2-18:1), nucleus, EC 2.7.1.67
   ATP + 1-phosphatidyl-1D-myo-inositol (1-16:0, 2-18:1) → ADP + H+ + 1-phosphatidyl-1D-myo-inositol 4-phosphate (1-16:0, 2-18:1)  (nucleus)
   Genes: PIK1 [C5DK79_LACTC]

54. PI 4-P 5-kinase (1-16:0, 2-18:1), nucleus, EC 2.7.1.68
   ATP + 1-phosphatidyl-1D-myo-inositol 4-phosphate (1-16:0, 2-18:1) → ADP + H+ + 1-phosphatidyl-1D-myo-inositol 4,5-bisphosphate (1-16:0, 2-18:1)  (nucleus)
   Genes: MSS4 [C5DKW2_LACTC]

55. PI 4,5-P2 phospholipase C (1-16:0, 2-18:1), nucleus, EC 3.1.4.11
   H2O + 1-phosphatidyl-1D-myo-inositol 4,5-bisphosphate (1-16:0, 2-18:1) → 1D-myo-inositol 1,4,5-trisphosphate + H+ + diglyceride (1-16:0, 2-18:1)  (nucleus)
   Genes: PLC1 [C5DES3_LACTC]

56. phosphatidylinositol 4-kinase (1-16:1, 2-18:1), nucleus, EC 2.7.1.67
   ATP + 1-phosphatidyl-1D-myo-inositol (1-16:1, 2-18:1) → ADP + H+ + 1-phosphatidyl-1D-myo-inositol 4-phosphate (1-16:1, 2-18:1)  (nucleus)
   Genes: PIK1 [C5DK79_LACTC]

57. PI 4-P 5-kinase (1-16:1, 2-18:1), nucleus, EC 2.7.1.68
   ATP + 1-phosphatidyl-1D-myo-inositol 4-phosphate (1-16:1, 2-18:1) → ADP + H+ + 1-phosphatidyl-1D-myo-inositol 4,5-bisphosphate (1-16:1, 2-18:1)  (nucleus)
   Genes: MSS4 [C5DKW2_LACTC]

58. PI 4,5-P2 phospholipase C (1-16:1, 2-18:1), nucleus, EC 3.1.4.11
   H2O + 1-phosphatidyl-1D-myo-inositol 4,5-bisphosphate (1-16:1, 2-18:1) → 1D-myo-inositol 1,4,5-trisphosphate + H+ + diglyceride (1-16:1, 2-18:1)  (nucleus)
   Genes: PLC1 [C5DES3_LACTC]

59. phosphatidylinositol 4-kinase (1-18:0, 2-18:1), nucleus, EC 2.7.1.67
   ATP + 1-phosphatidyl-1D-myo-inositol (1-18:0, 2-18:1) → ADP + H+ + 1-phosphatidyl-1D-myo-inositol 4-phosphate (1-18:0, 2-18:1)  (nucleus)
   Genes: PIK1 [C5DK79_LACTC]

60. PI 4-P 5-kinase (1-18:0, 2-18:1), nucleus, EC 2.7.1.68
   ATP + 1-phosphatidyl-1D-myo-inositol 4-phosphate (1-18:0, 2-18:1) → ADP + H+ + 1-phosphatidyl-1D-myo-inositol 4,5-bisphosphate (1-18:0, 2-18:1)  (nucleus)
   Genes: MSS4 [C5DKW2_LACTC]

61. PI 4,5-P2 phospholipase C (1-18:0, 2-18:1), nucleus, EC 3.1.4.11
   H2O + 1-phosphatidyl-1D-myo-inositol 4,5-bisphosphate (1-18:0, 2-18:1) → 1D-myo-inositol 1,4,5-trisphosphate + H+ + diglyceride (1-18:0, 2-18:1)  (nucleus)
   Genes: PLC1 [C5DES3_LACTC]

62. phosphatidylinositol 4-kinase (1-18:1, 2-18:1), nucleus, EC 2.7.1.67
   ATP + 1-phosphatidyl-1D-myo-inositol (1-18:1, 2-18:1) → ADP + H+ + 1-phosphatidyl-1D-myo-inositol 4-phosphate (1-18:1, 2-18:1)  (nucleus)
   Genes: PIK1 [C5DK79_LACTC]

63. PI 4-P 5-kinase (1-18:1, 2-18:1), nucleus, EC 2.7.1.68
   ATP + 1-phosphatidyl-1D-myo-inositol 4-phosphate (1-18:1, 2-18:1) → ADP + H+ + 1-phosphatidyl-1D-myo-inositol 4,5-bisphosphate (1-18:1, 2-18:1)  (nucleus)
   Genes: MSS4 [C5DKW2_LACTC]

64. PI 4,5-P2 phospholipase C (1-18:1, 2-18:1), nucleus, EC 3.1.4.11
   H2O + 1-phosphatidyl-1D-myo-inositol 4,5-bisphosphate (1-18:1, 2-18:1) → 1D-myo-inositol 1,4,5-trisphosphate + H+ + diglyceride (1-18:1, 2-18:1)  (nucleus)
   Genes: PLC1 [C5DES3_LACTC]

65. phosphatidylinositol 3-kinase (1-16:0, 2-16:1), vacuolar membrane, EC 2.7.1.137, 2.7.11.1
   1-phosphatidyl-1D-myo-inositol (1-16:0, 2-16:1) + ATP → H+ + ADP + 1-phosphatidyl-1D-myo-inositol 3-phosphate (1-16:0, 2-16:1)  (vacuolar membrane)
   Genes: VPS15 [C5DIT4_LACTC] and VPS34 [C5DKY0_LACTC]

66. PI 3-P 5-kinase (1-16:0, 2-16:1), vacuolar membrane, EC 2.7.1.150
   ATP + 1-phosphatidyl-1D-myo-inositol 3-phosphate (1-16:0, 2-16:1) → H+ + ADP + 1-phosphatidyl-1D-myo-inositol 3,5-bisphosphate (1-16:0, 2-16:1)  (vacuolar membrane)
   Genes: FAB1 [C5E3E8_LACTC]

67. phosphatidylinositol 3-kinase (1-16:1, 2-16:1), vacuolar membrane, EC 2.7.1.137, 2.7.11.1
   ATP + 1-phosphatidyl-1D-myo-inositol (1-16:1, 2-16:1) → H+ + ADP + 1-phosphatidyl-1D-myo-inositol 3-phosphate (1-16:1, 2-16:1)  (vacuolar membrane)
   Genes: VPS15 [C5DIT4_LACTC] and VPS34 [C5DKY0_LACTC]

68. PI 3-P 5-kinase (1-16:1, 2-16:1), vacuolar membrane, EC 2.7.1.150
   ATP + 1-phosphatidyl-1D-myo-inositol 3-phosphate (1-16:1, 2-16:1) → H+ + ADP + 1-phosphatidyl-1D-myo-inositol 3,5-bisphosphate (1-16:1, 2-16:1)  (vacuolar membrane)
   Genes: FAB1 [C5E3E8_LACTC]

69. phosphatidylinositol 3-kinase (1-18:0, 2-16:1), vacuolar membrane, EC 2.7.1.137, 2.7.11.1
   ATP + 1-phosphatidyl-1D-myo-inositol (1-18:0, 2-16:1) → H+ + ADP + 1-phosphatidyl-1D-myo-inositol 3-phosphate (1-18:0, 2-16:1)  (vacuolar membrane)
   Genes: VPS15 [C5DIT4_LACTC] and VPS34 [C5DKY0_LACTC]

70. PI 3-P 5-kinase (1-18:0, 2-16:1), vacuolar membrane, EC 2.7.1.150
   ATP + 1-phosphatidyl-1D-myo-inositol 3-phosphate (1-18:0, 2-16:1) → H+ + ADP + 1-phosphatidyl-1D-myo-inositol 3,5-bisphosphate (1-18:0, 2-16:1)  (vacuolar membrane)
   Genes: FAB1 [C5E3E8_LACTC]

71. phosphatidylinositol 3-kinase (1-18:1, 2-16:1), vacuolar membrane, EC 2.7.1.137, 2.7.11.1
   ATP + 1-phosphatidyl-1D-myo-inositol (1-18:1, 2-16:1) → H+ + ADP + 1-phosphatidyl-1D-myo-inositol 3-phosphate (1-18:1, 2-16:1)  (vacuolar membrane)
   Genes: VPS15 [C5DIT4_LACTC] and VPS34 [C5DKY0_LACTC]

72. PI 3-P 5-kinase (1-18:1, 2-16:1), vacuolar membrane, EC 2.7.1.150
   ATP + 1-phosphatidyl-1D-myo-inositol 3-phosphate (1-18:1, 2-16:1) → H+ + ADP + 1-phosphatidyl-1D-myo-inositol 3,5-bisphosphate (1-18:1, 2-16:1)  (vacuolar membrane)
   Genes: FAB1 [C5E3E8_LACTC]

73. phosphatidylinositol 3-kinase (1-16:0, 2-18:1), vacuolar membrane, EC 2.7.1.137, 2.7.11.1
   ATP + 1-phosphatidyl-1D-myo-inositol (1-16:0, 2-18:1) → H+ + ADP + 1-phosphatidyl-1D-myo-inositol 3-phosphate (1-16:0, 2-18:1)  (vacuolar membrane)
   Genes: VPS15 [C5DIT4_LACTC] and VPS34 [C5DKY0_LACTC]

74. PI 3-P 5-kinase (1-16:0, 2-18:1), vacuolar membrane, EC 2.7.1.150
   ATP + 1-phosphatidyl-1D-myo-inositol 3-phosphate (1-16:0, 2-18:1) → H+ + ADP + 1-phosphatidyl-1D-myo-inositol 3,5-bisphosphate (1-16:0, 2-18:1)  (vacuolar membrane)
   Genes: FAB1 [C5E3E8_LACTC]

75. phosphatidylinositol 3-kinase (1-16:1, 2-18:1), vacuolar membrane, EC 2.7.1.137, 2.7.11.1
   ATP + 1-phosphatidyl-1D-myo-inositol (1-16:1, 2-18:1) → H+ + ADP + 1-phosphatidyl-1D-myo-inositol 3-phosphate (1-16:1, 2-18:1)  (vacuolar membrane)
   Genes: VPS15 [C5DIT4_LACTC] and VPS34 [C5DKY0_LACTC]

76. PI 3-P 5-kinase (1-16:1, 2-18:1), vacuolar membrane, EC 2.7.1.150
   ATP + 1-phosphatidyl-1D-myo-inositol 3-phosphate (1-16:1, 2-18:1) → H+ + ADP + 1-phosphatidyl-1D-myo-inositol 3,5-bisphosphate (1-16:1, 2-18:1)  (vacuolar membrane)
   Genes: FAB1 [C5E3E8_LACTC]

77. phosphatidylinositol 3-kinase (1-18:0, 2-18:1), vacuolar membrane, EC 2.7.1.137, 2.7.11.1
   ATP + 1-phosphatidyl-1D-myo-inositol (1-18:0, 2-18:1) → H+ + ADP + 1-phosphatidyl-1D-myo-inositol 3-phosphate (1-18:0, 2-18:1)  (vacuolar membrane)
   Genes: VPS15 [C5DIT4_LACTC] and VPS34 [C5DKY0_LACTC]

78. PI 3-P 5-kinase (1-18:0, 2-18:1), vacuolar membrane, EC 2.7.1.150
   ATP + 1-phosphatidyl-1D-myo-inositol 3-phosphate (1-18:0, 2-18:1) → H+ + ADP + 1-phosphatidyl-1D-myo-inositol 3,5-bisphosphate (1-18:0, 2-18:1)  (vacuolar membrane)
   Genes: FAB1 [C5E3E8_LACTC]

79. phosphatidylinositol 3-kinase (1-18:1, 2-18:1), vacuolar membrane, EC 2.7.1.137, 2.7.11.1
   ATP + 1-phosphatidyl-1D-myo-inositol (1-18:1, 2-18:1) → H+ + ADP + 1-phosphatidyl-1D-myo-inositol 3-phosphate (1-18:1, 2-18:1)  (vacuolar membrane)
   Genes: VPS15 [C5DIT4_LACTC] and VPS34 [C5DKY0_LACTC]

80. PI 3-P 5-kinase (1-18:1, 2-18:1), vacuolar membrane, EC 2.7.1.150
   ATP + 1-phosphatidyl-1D-myo-inositol 3-phosphate (1-18:1, 2-18:1) → H+ + ADP + 1-phosphatidyl-1D-myo-inositol 3,5-bisphosphate (1-18:1, 2-18:1)  (vacuolar membrane)
   Genes: FAB1 [C5E3E8_LACTC]

81. PI 4,5-P2 phospholipase C (1-16:0, 2-16:1), cytoplasm, EC 3.1.4.11
   H2O + 1-phosphatidyl-1D-myo-inositol 4,5-bisphosphate (1-16:0, 2-16:1) → H+ + diglyceride (1-16:0, 2-16:1) + 1D-myo-inositol 1,4,5-trisphosphate  (cytoplasm)
   Genes: PLC1 [C5DES3_LACTC]

82. PI 4,5-P2 phospholipase C (1-16:1, 2-16:1), cytoplasm, EC 3.1.4.11
   H2O + 1-phosphatidyl-1D-myo-inositol 4,5-bisphosphate (1-16:1, 2-16:1) → H+ + 1D-myo-inositol 1,4,5-trisphosphate + diglyceride (1-16:1, 2-16:1)  (cytoplasm)
   Genes: PLC1 [C5DES3_LACTC]

83. PI 4,5-P2 phospholipase C (1-18:0, 2-16:1), cytoplasm, EC 3.1.4.11
   H2O + 1-phosphatidyl-1D-myo-inositol 4,5-bisphosphate (1-18:0, 2-16:1) → H+ + 1D-myo-inositol 1,4,5-trisphosphate + diglyceride (1-18:0, 2-16:1)  (cytoplasm)
   Genes: PLC1 [C5DES3_LACTC]

84. PI 4,5-P2 phospholipase C (1-18:1, 2-16:1), cytoplasm, EC 3.1.4.11
   H2O + 1-phosphatidyl-1D-myo-inositol 4,5-bisphosphate (1-18:1, 2-16:1) → H+ + 1D-myo-inositol 1,4,5-trisphosphate + diglyceride (1-18:1, 2-16:1)  (cytoplasm)
   Genes: PLC1 [C5DES3_LACTC]

85. PI 4,5-P2 phospholipase C (1-16:0, 2-18:1), cytoplasm, EC 3.1.4.11
   H2O + 1-phosphatidyl-1D-myo-inositol 4,5-bisphosphate (1-16:0, 2-18:1) → H+ + 1D-myo-inositol 1,4,5-trisphosphate + diglyceride (1-16:0, 2-18:1)  (cytoplasm)
   Genes: PLC1 [C5DES3_LACTC]

86. PI 4,5-P2 phospholipase C (1-16:1, 2-18:1), cytoplasm, EC 3.1.4.11
   H2O + 1-phosphatidyl-1D-myo-inositol 4,5-bisphosphate (1-16:1, 2-18:1) → H+ + 1D-myo-inositol 1,4,5-trisphosphate + diglyceride (1-16:1, 2-18:1)  (cytoplasm)
   Genes: PLC1 [C5DES3_LACTC]

87. PI 4,5-P2 phospholipase C (1-18:0, 2-18:1), cytoplasm, EC 3.1.4.11
   H2O + 1-phosphatidyl-1D-myo-inositol 4,5-bisphosphate (1-18:0, 2-18:1) → H+ + 1D-myo-inositol 1,4,5-trisphosphate + diglyceride (1-18:0, 2-18:1)  (cytoplasm)
   Genes: PLC1 [C5DES3_LACTC]

88. PI 4,5-P2 phospholipase C (1-18:1, 2-18:1), cytoplasm, EC 3.1.4.11
   H2O + 1-phosphatidyl-1D-myo-inositol 4,5-bisphosphate (1-18:1, 2-18:1) → H+ + 1D-myo-inositol 1,4,5-trisphosphate + diglyceride (1-18:1, 2-18:1)  (cytoplasm)
   Genes: PLC1 [C5DES3_LACTC]

89. PI 3-P phosphatase (1-16:0, 2-16:1), ER membrane, EC 3.1.3.-
   H2O + 1-phosphatidyl-1D-myo-inositol 3-phosphate (1-16:0, 2-16:1) → phosphate + 1-phosphatidyl-1D-myo-inositol (1-16:0, 2-16:1)  (endoplasmic reticulum membrane)
   Genes: SAC1 [C5DC84_LACTC]

90. PI 3-P phosphatase (1-16:1, 2-16:1), ER membrane, EC 3.1.3.-
   H2O + 1-phosphatidyl-1D-myo-inositol 3-phosphate (1-16:1, 2-16:1) → phosphate + 1-phosphatidyl-1D-myo-inositol (1-16:1, 2-16:1)  (endoplasmic reticulum membrane)
   Genes: SAC1 [C5DC84_LACTC]

91. PI 3-P phosphatase (1-18:0, 2-16:1), ER membrane, EC 3.1.3.-
   H2O + 1-phosphatidyl-1D-myo-inositol 3-phosphate (1-18:0, 2-16:1) → phosphate + 1-phosphatidyl-1D-myo-inositol (1-18:0, 2-16:1)  (endoplasmic reticulum membrane)
   Genes: SAC1 [C5DC84_LACTC]

92. PI 3-P phosphatase (1-18:1, 2-16:1), ER membrane, EC 3.1.3.-
   H2O + 1-phosphatidyl-1D-myo-inositol 3-phosphate (1-18:1, 2-16:1) → phosphate + 1-phosphatidyl-1D-myo-inositol (1-18:1, 2-16:1)  (endoplasmic reticulum membrane)
   Genes: SAC1 [C5DC84_LACTC]

93. PI 3-P phosphatase (1-16:0, 2-18:1), ER membrane, EC 3.1.3.-
   H2O + 1-phosphatidyl-1D-myo-inositol 3-phosphate (1-16:0, 2-18:1) → phosphate + 1-phosphatidyl-1D-myo-inositol (1-16:0, 2-18:1)  (endoplasmic reticulum membrane)
   Genes: SAC1 [C5DC84_LACTC]

94. PI 3-P phosphatase (1-16:1, 2-18:1), ER membrane, EC 3.1.3.-
   H2O + 1-phosphatidyl-1D-myo-inositol 3-phosphate (1-16:1, 2-18:1) → phosphate + 1-phosphatidyl-1D-myo-inositol (1-16:1, 2-18:1)  (endoplasmic reticulum membrane)
   Genes: SAC1 [C5DC84_LACTC]

95. PI 3-P phosphatase (1-18:0, 2-18:1), ER membrane, EC 3.1.3.-
   H2O + 1-phosphatidyl-1D-myo-inositol 3-phosphate (1-18:0, 2-18:1) → phosphate + 1-phosphatidyl-1D-myo-inositol (1-18:0, 2-18:1)  (endoplasmic reticulum membrane)
   Genes: SAC1 [C5DC84_LACTC]

96. PI 3-P phosphatase (1-18:1, 2-18:1), ER membrane, EC 3.1.3.-
   H2O + 1-phosphatidyl-1D-myo-inositol 3-phosphate (1-18:1, 2-18:1) → phosphate + 1-phosphatidyl-1D-myo-inositol (1-18:1, 2-18:1)  (endoplasmic reticulum membrane)
   Genes: SAC1 [C5DC84_LACTC]

97. PI 3-P phosphatase (1-16:0, 2-16:1), Golgi membrane, EC 3.1.3.-
   H2O + 1-phosphatidyl-1D-myo-inositol 3-phosphate (1-16:0, 2-16:1) → phosphate + 1-phosphatidyl-1D-myo-inositol (1-16:0, 2-16:1)  (Golgi membrane)
   Genes: SAC1 [C5DC84_LACTC]

98. phosphatidylinositol 4-kinase (1-16:0, 2-16:1), Golgi membrane, EC 2.7.1.67
   1-phosphatidyl-1D-myo-inositol (1-16:0, 2-16:1) + ATP → H+ + ADP + 1-phosphatidyl-1D-myo-inositol 4-phosphate (1-16:0, 2-16:1)  (Golgi membrane)
   Genes: FRQ1 [C5DJE6_LACTC] and PIK1 [C5DK79_LACTC]

99. PI 4-P phosphatase (1-16:0, 2-16:1), Golgi membrane, EC 3.1.3.-
   H2O + 1-phosphatidyl-1D-myo-inositol 4-phosphate (1-16:0, 2-16:1) → phosphate + 1-phosphatidyl-1D-myo-inositol (1-16:0, 2-16:1)  (Golgi membrane)
   Genes: SAC1 [C5DC84_LACTC]

100. PI 3-P phosphatase (1-16:1, 2-16:1), Golgi membrane, EC 3.1.3.-
   H2O + 1-phosphatidyl-1D-myo-inositol 3-phosphate (1-16:1, 2-16:1) → phosphate + 1-phosphatidyl-1D-myo-inositol (1-16:1, 2-16:1)  (Golgi membrane)
   Genes: SAC1 [C5DC84_LACTC]

101. phosphatidylinositol 4-kinase (1-16:1, 2-16:1), Golgi membrane, EC 2.7.1.67
   ATP + 1-phosphatidyl-1D-myo-inositol (1-16:1, 2-16:1) → H+ + ADP + 1-phosphatidyl-1D-myo-inositol 4-phosphate (1-16:1, 2-16:1)  (Golgi membrane)
   Genes: FRQ1 [C5DJE6_LACTC] and PIK1 [C5DK79_LACTC]

102. PI 4-P phosphatase (1-16:1, 2-16:1), Golgi membrane, EC 3.1.3.-
   H2O + 1-phosphatidyl-1D-myo-inositol 4-phosphate (1-16:1, 2-16:1) → phosphate + 1-phosphatidyl-1D-myo-inositol (1-16:1, 2-16:1)  (Golgi membrane)
   Genes: SAC1 [C5DC84_LACTC]

103. PI 3-P phosphatase (1-18:0, 2-16:1), Golgi membrane, EC 3.1.3.-
   H2O + 1-phosphatidyl-1D-myo-inositol 3-phosphate (1-18:0, 2-16:1) → phosphate + 1-phosphatidyl-1D-myo-inositol (1-18:0, 2-16:1)  (Golgi membrane)
   Genes: SAC1 [C5DC84_LACTC]

104. phosphatidylinositol 4-kinase (1-18:0, 2-16:1), Golgi membrane, EC 2.7.1.67
   ATP + 1-phosphatidyl-1D-myo-inositol (1-18:0, 2-16:1) → H+ + ADP + 1-phosphatidyl-1D-myo-inositol 4-phosphate (1-18:0, 2-16:1)  (Golgi membrane)
   Genes: FRQ1 [C5DJE6_LACTC] and PIK1 [C5DK79_LACTC]

105. PI 4-P phosphatase (1-18:0, 2-16:1), Golgi membrane, EC 3.1.3.-
   H2O + 1-phosphatidyl-1D-myo-inositol 4-phosphate (1-18:0, 2-16:1) → phosphate + 1-phosphatidyl-1D-myo-inositol (1-18:0, 2-16:1)  (Golgi membrane)
   Genes: SAC1 [C5DC84_LACTC]

106. PI 3-P phosphatase (1-18:1, 2-16:1), Golgi membrane, EC 3.1.3.-
   H2O + 1-phosphatidyl-1D-myo-inositol 3-phosphate (1-18:1, 2-16:1) → phosphate + 1-phosphatidyl-1D-myo-inositol (1-18:1, 2-16:1)  (Golgi membrane)
   Genes: SAC1 [C5DC84_LACTC]

107. phosphatidylinositol 4-kinase (1-18:1, 2-16:1), Golgi membrane, EC 2.7.1.67
   ATP + 1-phosphatidyl-1D-myo-inositol (1-18:1, 2-16:1) → H+ + ADP + 1-phosphatidyl-1D-myo-inositol 4-phosphate (1-18:1, 2-16:1)  (Golgi membrane)
   Genes: FRQ1 [C5DJE6_LACTC] and PIK1 [C5DK79_LACTC]

108. PI 4-P phosphatase (1-18:1, 2-16:1), Golgi membrane, EC 3.1.3.-
   H2O + 1-phosphatidyl-1D-myo-inositol 4-phosphate (1-18:1, 2-16:1) → phosphate + 1-phosphatidyl-1D-myo-inositol (1-18:1, 2-16:1)  (Golgi membrane)
   Genes: SAC1 [C5DC84_LACTC]

109. PI 3-P phosphatase (1-16:0, 2-18:1), Golgi membrane, EC 3.1.3.-
   H2O + 1-phosphatidyl-1D-myo-inositol 3-phosphate (1-16:0, 2-18:1) → phosphate + 1-phosphatidyl-1D-myo-inositol (1-16:0, 2-18:1)  (Golgi membrane)
   Genes: SAC1 [C5DC84_LACTC]

110. phosphatidylinositol 4-kinase (1-16:0, 2-18:1), Golgi membrane, EC 2.7.1.67
   ATP + 1-phosphatidyl-1D-myo-inositol (1-16:0, 2-18:1) → H+ + ADP + 1-phosphatidyl-1D-myo-inositol 4-phosphate (1-16:0, 2-18:1)  (Golgi membrane)
   Genes: FRQ1 [C5DJE6_LACTC] and PIK1 [C5DK79_LACTC]